AGORA2 Propionibacterium freudenreichii ERR2221306: Folate metabolism
Organism: Propionibacterium freudenreichii ERR2221306
22 reactions and 14 genes.
Reactions are grouped by the subsystem they have in other AGORA2 strains.

- chorismate + L-glutamine => 4-amino-4-deoxychorismate + L-glutamate in the cytoplasm. 4-amino-4-deoxychorismate synthase (EC 2.6.1.85), encoded by ERR2221306.contigs.RAST.CDS.1415 or ERR2221306.contigs.RAST.CDS.662 or ERR2221306.contigs.RAST.CDS.662 or ERR2221306.contigs.RAST.CDS.1415. MetaNetX MNXR30623.
- 4-amino-4-deoxychorismate => 4-Aminobenzoate + H+ + Pyruvate in the cytoplasm. 4-aminobenzoate synthase (EC 4.1.3.38), encoded by ERR2221306.contigs.RAST.CDS.1414 or ERR2221306.contigs.RAST.CDS.363. MetaNetX MNXR467.
- 2-Amino-4-hydroxy-6-hydroxymethyl-7,8-dihydropteridine + 4-Aminobenzoate => Dihydropteroate + H2O in the cytoplasm. dihydropteroate synthase (EC 2.5.1.15), encoded by ERR2221306.contigs.RAST.CDS.1744. MetaNetX MNXR1587.
- ATP + Dihydropteroate + L-glutamate => ADP + 7,8-Dihydrofolate + H+ + phosphate in the cytoplasm. dihydrofolate synthase (EC 6.3.2.12), encoded by ERR2221306.contigs.RAST.CDS.571 and ERR2221306.contigs.RAST.CDS.571. MetaNetX MNXR32670.
- 7,8-Dihydrofolate + NADP+ <=> Folate + NADPH in the cytoplasm. dihydrofolate reductase (EC 1.5.1.3), encoded by ERR2221306.contigs.RAST.CDS.1396. MetaNetX MNXR2269.
- 7,8-Dihydrofolate + H+ + NADPH <=> NADP+ + 5,6,7,8-Tetrahydrofolate in the cytoplasm. Dihydrofolate Reductase (EC 1.5.1.3), encoded by ERR2221306.contigs.RAST.CDS.1396. Rhea 15012; KEGG R00939; MetaNetX MNXR97401.
- ATP + L-glutamate + 5,6,7,8-Tetrahydrofolate => ADP + H+ + phosphate + Tetrahydrofolyl-[Glu](2) in the cytoplasm. TetrahydrofolateL-glutamate gamma-ligase (ADP-forming) (EC 6.3.2.17), encoded by ERR2221306.contigs.RAST.CDS.571 and ERR2221306.contigs.RAST.CDS.571. MetaNetX MNXR82872.
- ATP + Formate + 5,6,7,8-Tetrahydrofolate => 10-Formyltetrahydrofolate + ADP + phosphate in the cytoplasm. Formate-Tetrahydrofolate Ligase (EC 6.3.2.17), encoded by ERR2221306.contigs.RAST.CDS.2205. MetaNetX MNXR2319.
- 10-Formyltetrahydrofolate + ATP + 4 L-glutamate => 10-formyltetrahydrofolate-[Glu](5) + ADP + 3 H2O + H+ + phosphate in the cytoplasm. Folylpolyglutamate Synthetase (10Fthf) (EC 6.3.2.17), encoded by ERR2221306.contigs.RAST.CDS.571 and ERR2221306.contigs.RAST.CDS.571. MetaNetX MNXR81305.
- H2O + 5,10-Methenyltetrahydrofolate <=> 10-Formyltetrahydrofolate + H+ in the cytoplasm. Methenyltetrahydrofolate Cyclohydrolase (EC 3.5.4.9), encoded by ERR2221306.contigs.RAST.CDS.2205 or (ERR2221306.contigs.RAST.CDS.1515 and ERR2221306.contigs.RAST.CDS.1515). Rhea 23703; KEGG R01655; MetaNetX MNXR101748.
- 2-Amino-4-hydroxy-6-hydroxymethyl-7,8-dihydropteridine diphosphate + 4-Aminobenzoate => Dihydropteroate + Diphosphate in the cytoplasm. dihydropteroate synthase (EC 2.5.1.15), encoded by ERR2221306.contigs.RAST.CDS.1744. MetaNetX MNXR69004.
- 7,8-dihydroneopterin 3-triphosphate(4-) + 3 H2O => Dihydroneopterin + 2 H+ + 3 phosphate in the cytoplasm. alkaline phosphatase (Dihydroneopterin) (EC 3.1.3.1), no gene assigned. MetaNetX MNXR603.
- Dihydroneopterin => 2-Amino-4-hydroxy-6-hydroxymethyl-7,8-dihydropteridine + glycolaldehyde in the cytoplasm. dihydroneopterin aldolase (EC 4.1.2.25), encoded by ERR2221306.contigs.RAST.CDS.1745. MetaNetX MNXR1567.
- 2-Amino-4-hydroxy-6-hydroxymethyl-7,8-dihydropteridine + ATP => 2-Amino-4-hydroxy-6-hydroxymethyl-7,8-dihydropteridine diphosphate + AMP + H+ in the cytoplasm. 2-amino-4-hydroxy-6-hydroxymethyldihydropteridine diphosphokinase (EC 2.7.6.3), encoded by ERR2221306.contigs.RAST.CDS.1746. MetaNetX MNXR55638.
- meso-2,6-Diaminoheptanedioate + H2O + NADP+ <=> H+ + L-2-Amino-6-oxopimelate + NADPH + Ammonium in the cytoplasm. Meso-diaminopimelate D-dehydrogenase (EC 1.4.1.16), no gene assigned. MetaNetX MNXR93769.
- 5-formyltetrahydrofolate(2-) + ATP => ADP + 5,10-Methenyltetrahydrofolate + phosphate in the cytoplasm. 5-Formethyltetrahydrofolate Cyclo-Ligase (EC 6.3.3.2), encoded by ERR2221306.contigs.RAST.CDS.946. Rhea 10491; KEGG R02301; MetaNetX MNXR99668.
- 5,10-Methylenetetrahydrofolate + NADP+ <=> 5,10-Methenyltetrahydrofolate + NADPH in the cytoplasm. Methylenetetrahydrofolate Dehydrogenase (NADP) (EC 1.5.1.5), encoded by ERR2221306.contigs.RAST.CDS.1515 and ERR2221306.contigs.RAST.CDS.1515. Rhea 22815; KEGG R01220; MetaNetX MNXR101749.
- 5-Methyltetrahydrofolate + NADP+ <=> 2 H+ + 5,10-Methylenetetrahydrofolate + NADPH in the cytoplasm. methylenetetrahydrofolate reductase NADPH2 (EC 1.5.1.20), encoded by ERR2221306.contigs.RAST.CDS.1841. MetaNetX MNXR3645.
- GTP + H2O => Formamidopyrimidine nucleoside triphosphate in the cytoplasm. GTP 7, 8-8, 9-Dihydrolase (EC 3.5.4.16), encoded by ERR2221306.contigs.RAST.CDS.1742. MetaNetX MNXR2834.
- Formamidopyrimidine nucleoside triphosphate + H2O => 2,5-Diaminopyrimidine nucleoside triphosphate + Formate + H+ in the cytoplasm. Formamidopyrimidine Nucleoside Triphosphate 7, 8-8, 9-Dihydrolase (EC 3.5.4.16), encoded by ERR2221306.contigs.RAST.CDS.1742. MetaNetX MNXR85297.
- 2,5-Diaminopyrimidine nucleoside triphosphate => 2,5-Diamino-6-(5-triphosphoryl-3,4-trihydroxy-2-oxopentyl)- amino-4-oxopyrimidine in the cytoplasm. GTP 7, 8-8, 9-Dihydrolase (EC 3.5.4.16), encoded by ERR2221306.contigs.RAST.CDS.1742. MetaNetX MNXR74388.
- 7,8-dihydroneopterin 3-triphosphate(4-) + H2O => 2,5-Diamino-6-(5-triphosphoryl-3,4-trihydroxy-2-oxopentyl)- amino-4-oxopyrimidine in the cytoplasm. 2-Amino-4-Hydroxy-6- (Erythro-1, 2, 3-Trihydroxypropyl) Dihydropteridine Triphosphate 7, 8-8, 9-Dihydrolase (EC 3.5.4.16), encoded by ERR2221306.contigs.RAST.CDS.1742. MetaNetX MNXR74304.

Genes: ERR2221306.contigs.RAST.CDS.1414, ERR2221306.contigs.RAST.CDS.363, ERR2221306.contigs.RAST.CDS.1415, ERR2221306.contigs.RAST.CDS.662, ERR2221306.contigs.RAST.CDS.1396, ERR2221306.contigs.RAST.CDS.571, ERR2221306.contigs.RAST.CDS.1745, ERR2221306.contigs.RAST.CDS.1744, ERR2221306.contigs.RAST.CDS.946, ERR2221306.contigs.RAST.CDS.2205, ERR2221306.contigs.RAST.CDS.1746, ERR2221306.contigs.RAST.CDS.1841, ERR2221306.contigs.RAST.CDS.1515, ERR2221306.contigs.RAST.CDS.1742